L-cysteine biosynthesis in Marilutibacter aestuarii

Class: Amino-acid biosynthesis. Proteins placed by automatic annotation (unreviewed entries).

Sub-pathway: L-cysteine from L-serine
Step 1 of 2. Genes: FKV25_11995 (A0A507ZXF5)
  succinyl-CoA + L-serine = O-succinyl-L-serine + CoA [RHEA:52820]
Step 2 of 2: cysteine synthase (EC 2.5.1.47). Genes: cysK (FKV25_04945, A0A508AI90)
  O-acetyl-L-serine + hydrogen sulfide = L-cysteine + acetate [RHEA:14829]
